Pathway: Starch and sucrose metabolism - Paracoccus albus
KEGG pathway pals00500
Organism: Paracoccus albus (Prokaryotes > Bacteria > Alphaproteobacteria > Paracoccus)
The steps and any description are KEGG's general ones. This genome's genes are matched to them by orthology.
Class: Metabolism > Carbohydrate metabolism

Glycogen biosynthesis, glucose-1P => glycogen/starch (module M00854, complete in this genome):
1. D-Glucose 1-phosphate => UDP-glucose. UTP + D-Glucose 1-phosphate <=> Diphosphate + UDP-glucose (R00289, EC 2.7.7.9). Catalysed by UTP--glucose-1-phosphate uridylyltransferase: PAF20_16015.
2. UDP-glucose => Amylose. Reaction R00292. No gene is listed for this step.
3. From the substrate of step 1: D-Glucose 1-phosphate => ADP-glucose. ATP + D-Glucose 1-phosphate <=> Diphosphate + ADP-glucose (R00948, EC 2.7.7.27). Catalysed by glucose-1-phosphate adenylyltransferase: glgC (PAF20_05350).
4. ADP-glucose => Amylose. ADP-glucose + Amylose <=> ADP + Amylose (R02421, EC 2.4.1.21). Catalysed by starch synthase: glgA (PAF20_05345).
5. Amylose <=> Starch (R02110, EC 2.4.1.18). Catalysed by 1,4-alpha-glucan branching enzyme: glgB (PAF20_05355).

Glycogen degradation, glycogen => glucose-6P (module M00855, partly present):
1. Starch => D-Glucose 1-phosphate. Starch + Orthophosphate <=> Amylose + D-Glucose 1-phosphate (R02111, EC 2.4.1.1). Catalysed by glycogen phosphorylase: PAF20_05360.
2. D-Glucose 1-phosphate <=> D-Glucose 6-phosphate (R08639, EC 5.4.2.2). Catalysed by phosphoglucomutase: PAF20_05335.

Further reactions:
- Starch => Maltodextrin. Starch + n H2O <=> (n+1) Maltodextrin (R11261, EC 3.2.1.68). Catalysed by isoamylase: glgX (PAF20_05340).
- D-Glucose => D-Glucose 6-phosphate. ATP + D-Glucose <=> ADP + D-Glucose 6-phosphate (R00299, EC 2.7.1.2). Catalysed by glucokinase: PAF20_14730.
- D-Glucose 6-phosphate <=> D-Fructose 6-phosphate (R00771, EC 5.3.1.9). Catalysed by glucose-6-phosphate isomerase: pgi (PAF20_11145); glucose-6-phosphate isomerase, archaeal: PAF20_06860.
- UDP-glucose + D-Glucose 6-phosphate => alpha,alpha'-Trehalose 6-phosphate. UDP-glucose + alpha-D-Glucose 6-phosphate <=> UDP + alpha,alpha'-Trehalose 6-phosphate (R02737, EC 2.4.1.15). Catalysed by trehalose 6-phosphate synthase: PAF20_04275.
- alpha,alpha'-Trehalose 6-phosphate => alpha,alpha-Trehalose. alpha,alpha'-Trehalose 6-phosphate + H2O <=> alpha,alpha-Trehalose + Orthophosphate (R02778, EC 3.1.3.12). Catalysed by trehalose 6-phosphate phosphatase: otsB (PAF20_04270).
- Cellobiose => D-Glucose. Cellobiose + H2O <=> 2 D-Glucose (R00306, EC 3.2.1.21). Catalysed by beta-glucosidase: PAF20_08685.
- Cellodextrin => Cellobiose + D-Glucose. Cellodextrin + (n-2) H2O <=> (n-2) D-Glucose + Cellobiose (R02887, EC 3.2.1.21). Catalysed by beta-glucosidase: PAF20_08685.
- Maltose => D-Glucose. Maltose + H2O <=> 2 D-Glucose (R00028, EC 3.2.1.20). Catalysed by alpha-glucosidase: PAF20_00220, PAF20_05365.
- Sucrose => D-Glucose + D-Fructose. Sucrose + H2O <=> D-Fructose + D-Glucose (R00801, EC 3.2.1.20). Catalysed by alpha-glucosidase: PAF20_00220, PAF20_05365.
- D-Fructose => D-Fructose 6-phosphate. ATP + D-Fructose <=> ADP + D-Fructose 6-phosphate (R00760, EC 2.7.1.4). Catalysed by fructokinase: PAF20_09610.
- beta-D-Glucoside => D-Glucose. beta-D-Glucoside + H2O <=> D-Glucose + ROH (R03527, EC 3.2.1.21). Catalysed by beta-glucosidase: PAF20_08685.

Compounds on the reference map, across all species:
UDP-glucose; D-Glucose; D-Fructose 6-phosphate; Sucrose; D-Glucose 6-phosphate; D-Fructose; D-Glucose 1-phosphate; Cellobiose; Maltose; Isomaltose; Starch; Dextran; GDP-glucose; ADP-glucose; CDP-glucose; beta-D-Glucose 1-phosphate; alpha,alpha'-Trehalose 6-phosphate; Amylose; Dextrin; Cellulose; beta-D-Glucoside; 1,3-beta-D-Glucan; Cyclomaltodextrin; alpha,alpha-Trehalose; alpha-D-Glucose 1,6-bisphosphate; Levanbiose; Cellodextrin; Maltodextrin; Sucrose 6'-phosphate; Maltose 6'-phosphate; (2,1-beta-D-Fructosyl)n; 6-Phospho-beta-D-glucosyl-(1,4)-D-glucose; 3-Ketosucrose; Levan; 1-alpha-D-[(1->4)-alpha-D-Glucosyl](n-1)-alpha-D-glucopyranoside; Sucrose 6-phosphate; alpha-Maltose 1-phosphate

Modules complete in this genome:
- Glycogen biosynthesis, glucose-1P => glycogen/starch (M00854)

Related pathways:
- Glycolysis / Gluconeogenesis; Mycolic acid biosynthesis; Amino sugar and nucleotide sugar metabolism
